Organism: Oryza brachyantha
Source: MapMan bin assignment (PLAZA 5.0)

Genes assigned to this bin (1):
- LOC102707299 (N-terminal acetyltransferase B complex catalytic subunit NAA20)

MapMan bin: Protein modification > acetylation > NatB N-terminal acetylase complex > catalytic component NAA20
Identifier: 18.2.2.1
Parent bin: Protein modification > acetylation > NatB N-terminal acetylase complex
